Amino Acid Metabolism in Methylomonas lenta R 45370
Subsystem of EMBL GEMs Methylomonas lenta R 45370, a genome-scale metabolic model of Methylomonas lenta R 45370. It holds 6 reactions and 7 genes.
The model file names no subsystems; reactions are grouped by the subsystem or pathway that their identifiers have in BiGG, VMH, KEGG or MetaCyc, so a group may be only a fragment of its pathway.

1. L-alanine dehydrogenase (ALAD_L), EC 1.4.1.1
   L-Alanine + H2O + Nicotinamide adenine dinucleotide → H+ + Nicotinamide adenine dinucleotide - reduced + Ammonium + Pyruvate  (cytosol)
   Genes: WP_066983534.1

2. Carboxyspermidine dehydrogenase (CSPMDDH), EC 1.5.1.43
   L-Aspartate 4-semialdehyde + H+ + Nicotinamide adenine dinucleotide phosphate - reduced + Putrescine → H2O + Nicotinamide adenine dinucleotide phosphate + Carboxyspermidine  (cytosol)
   Genes: WP_066987922.1

3. Carboxynorspermidine decarboxylase (CSPMDDC), EC 4.1.1.96
   H+ + Carboxyspermidine → CO2 + Spermidine  (cytosol)
   Genes: WP_066987925.1

4. Ornithine transacetylase (ORNTAC), EC 2.3.1.35
   N2-Acetyl-L-ornithine + L-Glutamate ⇌ N-Acetyl-L-glutamate + Ornithine  (cytosol)
   Genes: WP_066978684.1 or WP_066986016.1

5. Phenylacetate-CoA ligase (hydroxyphenylacetate) (PACCOAL2), EC 6.2.1.-
   ATP + Coenzyme A + 4-Hydroxyphenylacetate → AMP + Diphosphate + 4 Hydroxyphenylacetyl CoA C29H42N7O18P3S  (cytosol)
   Genes: WP_066977816.1

6. Phosphoserine:homoserine phosphotransferase (STPT1)
   L-Homoserine + O-Phospho-L-serine → O-Phospho-L-homoserine + L-Serine  (cytosol)
   Genes: WP_066985224.1